Nocardia vulneris LPB4002
=========================

Carbohydrate-active enzymes of this genome, by CAZy family (locus or protein name [GenBank protein]).
Taxonomy ID: 1141657
Lineage: cellular organisms; Bacteria; Bacillati; Actinomycetota; Actinomycetes; Mycobacteriales; Nocardiaceae; Nocardia
Glycoside Hydrolases (GH) in 61 proteins; GlycosylTransferases (GT) in 79 proteins; Carbohydrate Esterases (CE) in 13 proteins; Auxiliary Activitys (AA) in 1 proteins; Carbohydrate-Binding Modules (CBM) in 6 proteins

GH1
  V7968_01455 [WWW19803.1]
  V7968_27965 [WWW16767.1]
  V7968_06730 [WWW20781.1]
  V7968_14560 [WWW22202.1]
GH3
  V7968_09080 [WWW21197.1]
  V7968_05920 [WWW20633.1]
GH4
  V7968_22250 [WWW15674.1]
GH5
  V7968_23890 [WWW15990.1]
  V7968_33020 [WWW17720.1]
GH13
  V7968_19810 (TreY) [WWW23165.1]
  V7968_13755 [WWW22048.1]
  V7968_16165 [WWW23725.1]
GH15
  V7968_09930 (OtsB) [WWW21345.1]
  V7968_17160 [WWW22684.1]
GH18
  V7968_27210 [WWW23832.1]
GH18+CBM16
  V7968_37695 [WWW18591.1]
GH19
  V7968_04460 [WWW20357.1]
GH20
  V7968_02780 [WWW20048.1]
  V7968_33125 [WWW17740.1]
  V7968_14705 [WWW22229.1]
GH23
  V7968_36400 [WWW18352.1]
GH25
  V7968_17435 [WWW22734.1]
  V7968_06330 [WWW20706.1]
GH31
  V7968_37690 [WWW18590.1]
GH38
  V7968_14925 [WWW22271.1]
GH43
  V7968_14550 [WWW22200.1]
GH57
  V7968_39940 [WWW18987.1]
GH63
  V7968_06325 [WWW20705.1]
GH65
  V7968_25930 [WWW16376.1]
  V7968_29515 [WWW17062.1]
GH65+CBM32
  V7968_40510 [WWW19091.1]
GH73
  V7968_29390 [WWW17037.1]
GH76
  V7968_29985 [WWW17149.1]
  V7968_05400 [WWW23581.1]
GH92
  V7968_33175 [WWW17749.1]
GH114
  V7968_32700 [WWW17661.1]
GH172
  V7968_25145 (fragment) [WWW16229.1]
GH183
  V7968_07275 [WWW20882.1]
  V7968_13105 [WWW23691.1]
  V7968_36950 [WWW18456.1]
  V7968_05825 [WWW20615.1]
GH184
  V7968_32500 [WWW17625.1]
GHnc
  V7968_22570 [WWW15735.1]
  V7968_32095 [WWW17550.1]
  V7968_03415 [WWW20171.1]
  V7968_15320 [WWW22344.1]
  V7968_24205 [WWW16051.1]
  V7968_01755 [WWW19859.1]
  V7968_14620 (fragment) [WWW22214.1]
  V7968_00525 [WWW19632.1]
  V7968_14700 [WWW22228.1]
  V7968_00530 [WWW19633.1]
  V7968_02530 [WWW20003.1]
  V7968_02695 [WWW20031.1]
  V7968_36970 [WWW18460.1]
  V7968_11055 [WWW21550.1]
  V7968_00805 [WWW19680.1]
  V7968_01990 [WWW23544.1]
  V7968_42325 [WWW19436.1]
GT1
  V7968_22810 [WWW15781.1]
  V7968_22935 [WWW15806.1]
  V7968_14825 [WWW22252.1]
  V7968_30165 [WWW17181.1]
  V7968_23130 [WWW15844.1]
  V7968_23895 [WWW15991.1]
  V7968_22930 [WWW15805.1]
  V7968_04445 [WWW20354.1]
  V7968_40110 [WWW19020.1]
  V7968_31235 [WWW17389.1]
  V7968_37915 [WWW18630.1]
  V7968_22840 [WWW15787.1]
  V7968_28065 [WWW16786.1]
GT2
  V7968_13065 [WWW21929.1]
  V7968_21855 [WWW23798.1]
  V7968_05115 [WWW20482.1]
  V7968_25470 [WWW16287.1]
  V7968_21390 [WWW23458.1]
  V7968_19430 [WWW23096.1]
  V7968_08085 [WWW21029.1]
  V7968_03270 (MftF) [WWW20143.1]
  V7968_22560 [WWW15733.1]
  V7968_05350 [WWW20526.1]
  V7968_08285 [WWW23623.1]
  V7968_06100 [WWW20662.1]
  V7968_00065 [WWW19545.1]
  V7968_32345 [WWW17594.1]
  V7968_08320 [WWW21068.1]
  V7968_22735 [WWW15768.1]
  V7968_08275 [WWW21060.1]
  V7968_19730 [WWW23150.1]
  V7968_10910 [WWW21521.1]
GT4
  V7968_22740 [WWW23803.1]
  V7968_25450 [WWW16283.1]
  V7968_23290 [WWW15876.1]
  V7968_16890 [WWW22636.1]
  V7968_33435 [WWW17799.1]
  V7968_19740 [WWW23152.1]
  V7968_19215 [WWW23058.1]
  V7968_25445 [WWW16282.1]
  V7968_18945 [WWW23007.1]
  V7968_02050 [WWW19910.1]
  V7968_04145 (MshA) [WWW20296.1]
  V7968_00560 (GlgA) [WWW24009.1]
  V7968_25400 [WWW16273.1]
  V7968_38600 [WWW18743.1]
  V7968_36760 [WWW18418.1]
  V7968_22785 [WWW15776.1]
  V7968_22745 [WWW15769.1]
  V7968_39945 [WWW18988.1]
  V7968_34760 [WWW18048.1]
  V7968_03775 [WWW23561.1]
  V7968_05980 [WWW20640.1]
GT9
  V7968_33445 [WWW17801.1]
  V7968_34025 [WWW17914.1]
GT20
  V7968_10435 [WWW23663.1]
GT28
  V7968_19510 (MurG) [WWW23109.1]
GT35
  V7968_13775 (GlgP) [WWW22052.1]
GT39
  V7968_02025 [WWW19905.1]
  V7968_28290 [WWW16827.1]
GT51
  V7968_06530 [WWW23596.1]
  V7968_09190 [WWW21217.1]
  V7968_06490 [WWW20736.1]
GT53
  V7968_08175 [WWW23621.1]
  V7968_19610 [WWW23128.1]
  V7968_08165 [WWW23620.1]
GT81
  V7968_00650 [WWW19652.1]
GT85
  V7968_08185 [WWW23622.1]
GT87
  V7968_23190 [WWW15856.1]
  V7968_21935 [WWW15612.1]
  V7968_27890 (fragment) [WWW16752.1]
  V7968_00790 [WWW19677.1]
  V7968_10605 [WWW21469.1]
  V7968_33250 [WWW17763.1]
GT89
  V7968_08100 (ZomB) [WWW21030.1]
GT119
  V7968_19505 (FtsW) [WWW23769.1]
  V7968_07550 [WWW20933.1]
GTnc
  V7968_23280 [WWW15874.1]
  V7968_23285 [WWW15875.1]
CE1
  V7968_08120 [WWW21033.1]
  V7968_08115 [WWW23618.1]
  V7968_08125 [WWW23619.1]
  V7968_31885 [WWW17510.1]
  V7968_08110 [WWW21032.1]
  V7968_08105 [WWW21031.1]
  V7968_23830 [WWW23808.1]
CE4
  V7968_04650 [WWW20393.1]
  V7968_04350 (PuuE) [WWW20335.1]
CE5
  V7968_25370 [WWW16267.1]
CE9
  V7968_04535 [WWW20372.1]
CE14
  V7968_01290 (McA) (fragment) [WWW24020.1]
  V7968_00760 (MshB) [WWW19672.1]
AA10
  V7968_22240 [WWW15672.1]
CBM48+GH13
  V7968_13750 (GlgB) [WWW23701.1]
  V7968_19815 (GlgX) [WWW23166.1]
CBM50
  V7968_02770 [WWW20046.1]
CBM63
  V7968_25345 [WWW23820.1]